# Protein export - Oryzias latipes (Japanese medaka)
KEGG pathway ola03060
Organism: Oryzias latipes (Japanese medaka) (Eukaryotes > Animals > Fishes > other Teleostei)
The steps and any description are KEGG's general ones. This genome's genes are matched to them by orthology.
Class: Genetic Information Processing > Folding, sorting and degradation

[Genes]
* get3 (101170255): ATPase ASNA1 [K01551; EC 7.3.2.7, 7.3.-.-]
* srp14 (101172543): signal recognition particle subunit SRP14 [K03104]
* srp19 (101157354): signal recognition particle subunit SRP19 [K03105]
* srp54 (101163779): signal recognition particle subunit SRP54 [K03106; EC 3.6.5.4]
* srp68 (101167676): signal recognition particle subunit SRP68 [K03107]
* srp72 (101159318): signal recognition particle subunit SRP72 [K03108]
* srp9 (101171802): signal recognition particle subunit SRP9 [K03109]
* oxa1l (101170220): YidC/Oxa1 family membrane protein insertase [K03217]
* sec61g (110017315): protein transport protein Sec61 subunit gamma [K07342]
* sec61b (101167479): protein transport protein Sec61 subunit beta [K09481]
* hspa5 (101157378): 78 kDa glucose-regulated protein precursor [K09490; EC 5.6.1.10]
* sec63 (101174389): translocation protein SEC63 homolog [K09540]
* immp1l (101155018): mitochondrial inner membrane protease subunit 1 isoform X1 [K09647; EC 3.4.21.-]
* immp2l (101158190): mitochondrial inner membrane protease subunit 2 [K09648; EC 3.4.21.-]
* 101169601: protein transport protein Sec61 subunit alpha-like 1 [K10956]
* sec61a1a (101175640): protein transport protein Sec61 subunit alpha [K10956]
* srprb (101159934): signal recognition particle receptor subunit beta [K12272]
* sec62 (101168075): translocation protein SEC62 [K12275]
* spcs1 (101160314): signal peptidase complex subunit 1 [K12946; EC 3.4.-.-]
* spcs2 (101161867): signal peptidase complex subunit 2 [K12947; EC 3.4.-.-]
* spcs3 (101167179): signal peptidase complex subunit 3 [K12948; EC 3.4.-.-]
* sec11a (101165964): signal peptidase complex catalytic subunit SEC11A [K13280; EC 3.4.21.89]
* srpra (101163921): signal recognition particle receptor subunit alpha [K13431]
* sgta (101156880): small glutamine-rich tetratricopeptide repeat-containing protein alpha [K16365]
* get1 (100271915): tail-anchored protein insertion receptor WRB [K22384]
* get4 (100125476): Golgi to ER traffic protein 4 homolog [K23387]
* ubl4a (101168961): ubiquitin-like protein 4A [K23388]
* bag6 (101160263): large proline-rich protein BAG6 isoform X1 [K23390]
* tmem208 (101170412): SRP-independent targeting protein 2 [K27164]
